Anaplerotic Reactions in Maribacter thermophilus HT7 2
Subsystem of EMBL GEMs Maribacter thermophilus HT7 2, a genome-scale metabolic model of Maribacter thermophilus HT7 2. It holds 7 reactions and 7 genes.
The model file names no subsystems; reactions are grouped by the subsystem or pathway that their identifiers have in BiGG, VMH, KEGG or MetaCyc, so a group may be only a fragment of its pathway.

reaction | equation | compartment | EC | gene rule | PMID
ICL: Isocitrate lyase | Isocitrate => Glyoxylate + Succinate | cytosol | 4.1.3.1 | WP_047246666.1 | -
MALS: Malate synthase | Acetyl-CoA + Glyoxylate + H2O => CoA + H+ + L-Malate | cytosol | 2.3.3.9 | WP_047246667.1 | -
ME2: Malic enzyme (NADP) | L-Malate + NADP+ => CO2 + NADPH + Pyruvate | cytosol | 1.1.1.40 | WP_047246371.1 | -
PPA: Inorganic diphosphatase | H2O + Diphosphate => H+ + 2 Phosphate | cytosol | 3.6.1.1 | WP_047247299.1 or WP_047247588.1 | -
PPA2: Inorganic triphosphatase | H2O + Inorganic triphosphate => H+ + Phosphate + Diphosphate | cytosol | 3.6.1.25 | WP_047247299.1 | -
PPC: Phosphoenolpyruvate carboxylase | CO2 + H2O + Phosphoenolpyruvate => H+ + Oxaloacetate + Phosphate | cytosol | 4.1.1.31 | WP_047244681.1 | -
PPCK: Phosphoenolpyruvate carboxykinase | ATP + Oxaloacetate => ADP + CO2 + Phosphoenolpyruvate | cytosol | 4.1.1.49 | WP_047247186.1 | -

Genes: WP_047246666.1, WP_047246667.1, WP_047246371.1, WP_047247299.1, WP_047247588.1, WP_047244681.1, WP_047247186.1